Organism: Planktothrix serta PCC 8927. Proteins placed by automatic annotation (unreviewed entries).

Sub-pathway: 2-amino-4-hydroxy-6-hydroxymethyl-7,8-dihydropteridine diphosphate from 7,8-dihydroneopterin triphosphate
Step 3 of 4: dihydroneopterin aldolase (EC 4.1.2.25). Genes: folB (PL8927_480025, A0A7Z9BRA8)
  7,8-dihydroneopterin = 6-hydroxymethyl-7,8-dihydropterin + glycolaldehyde [RHEA:10540]
Step 4 of 4: 2-amino-4-hydroxy-6-hydroxymethyldihydropteridine diphosphokinase (EC 2.7.6.3). Genes: PL8927_720335 (A0A7Z9BYP1)
  6-hydroxymethyl-7,8-dihydropterin + ATP = (7,8-dihydropterin-6-yl)methyl diphosphate + AMP + H(+) [RHEA:11412]

Sub-pathway: 7,8-dihydrofolate from 2-amino-4-hydroxy-6-hydroxymethyl-7,8-dihydropteridine diphosphate and 4-aminobenzoate
Step 1 of 2: dihydropteroate synthase (EC 2.5.1.15). Genes: folP (PL8927_130001, A0A7Z9BEN3)
  (7,8-dihydropterin-6-yl)methyl diphosphate + 4-aminobenzoate = 7,8-dihydropteroate + diphosphate [RHEA:19949]

Pathway: tetrahydrofolate biosynthesis (cofactor biosynthesis) in Planktothrix serta PCC 8927.
